# RNA biosynthesis > RNA polymerase II-dependent transcription > transcription co-activation > SAGA complex > HAT histone acetyltransferase module > component ADA2

Organism: Ceratophyllum demersum
Source: MapMan bin assignment (PLAZA 5.0)

Genes assigned to this bin (2):
- CDE10G0364
- CDE10G0762

Identifier: 15.3.4.3.1.2
Parent bin: RNA biosynthesis > RNA polymerase II-dependent transcription > transcription co-activation > SAGA complex > HAT histone acetyltransferase module
